Organism: Malus domestica
Source: MapMan bin assignment (PLAZA 5.0)

Genes assigned to this bin (1):
- MD08G1036300

MapMan bin: Protein homeostasis > proteolysis > metallopeptidase activities > M8-class metalloprotease (Leishmanolysin)
Identifier: 19.4.5.2
Parent bin: Protein homeostasis > proteolysis > metallopeptidase activities
